Naphthalene degradation - Natrarchaeobaculum aegyptiacum
KEGG pathway naj00626
Organism: Natrarchaeobaculum aegyptiacum (Prokaryotes > Archaea > Methanobacteriota > Natrarchaeobaculum)
The steps and any description are KEGG's general ones. This genome's genes are matched to them by orthology.
Class: Metabolism > Xenobiotics biodegradation and metabolism

Reactions:
* 1-Hydroxymethylnaphthalene => 1-Naphthaldehyde. 1-Hydroxymethylnaphthalene + NAD+ <=> 1-Naphthaldehyde + NADH + H+ (R06917, EC 1.1.1.1). Catalysed by S-(hydroxymethyl)glutathione dehydrogenase / alcohol dehydrogenase: B1756_02630.
* (2-Naphthyl)methanol => 2-Naphthaldehyde. (2-Naphthyl)methanol + NAD+ <=> 2-Naphthaldehyde + NADH + H+ (R06927, EC 1.1.1.1). Catalysed by S-(hydroxymethyl)glutathione dehydrogenase / alcohol dehydrogenase: B1756_02630.
